A KEGG organism pathway
Organism: Pseudomonas brassicacearum subsp. brassicacearum NFM421 (Prokaryotes > Bacteria > other Gammaproteobacteria > Pseudomonas)
Genes are placed on KEGG's reference pathway by orthology. The organism may not use every step.

[Genes]
- PSEBR_a5076: Putative Sec protein secretion system, subunit SecY [K03076]
- PSEBR_cmegm122: Putative Sec protein secretion system, subunit SecE [K03073]
- PSEBR_a918: Putative Sec protein secretion system, subunit SecD [K03072]
- PSEBR_a919: Putative Sec protein secretion system, subunit SecF [K03074]
- PSEBR_a917: Putative Sec protein secretion system, subunit yajC [K03210]
- PSEBR_a5663: Putative Sec protein secretion system, subunit YidC [K03217]
- PSEBR_a4459: Putative Sec protein secretion system, subunit SecA [K03070; EC 7.4.2.8]
- PSEBR_a354: Sec protein secretion system, subunit SecB [K03071]
- PSEBR_a989: Signal recognition particle protein (From sprot) [K03106; EC 3.6.5.4]
- PSEBR_a5338: putative signal recognition particle receptor [K03110]
- PSEBR_c2g13: Twin-arginine translocation system, TatA protein [K03116]
- PSEBR_cmegl6: Twin-arginine translocation system, TatB protein [K03117]
- PSEBR_a398: Twin-arginine translocation system, TatC protein [K03118]
- PSEBR_a4555: Signal peptidase I [K03100; EC 3.4.21.89]
- PSEBR_a4856: Signal peptidase II [K03101; EC 3.4.23.36]

Name of this pathway: Protein export - Pseudomonas brassicacearum subsp. brassicacearum NFM421
KEGG pathway pba03060
Class: Genetic Information Processing > Folding, sorting and degradation
